MapMan bin: External stimuli response > salinity
Species: Calamus simplicifolius
Database: MapMan bin assignment (PLAZA 5.0)
Identifier: 26.6
Parent bin: External stimuli response
Child terms with annotated genes: External stimuli response > salinity > SOS (Salt Overly Sensitive) signalling pathway (22); External stimuli response > salinity > gibberellin-abscisic acid signalling pathways crosstalk (6)

External stimuli response > salinity > SOS (Salt Overly Sensitive) signalling pathway (22):
CALSI_Maker00004719, CALSI_Maker00004731, CALSI_Maker00004735, CALSI_Maker00008529, CALSI_Maker00013624, CALSI_Maker00014811, CALSI_Maker00014813, CALSI_Maker00014855, CALSI_Maker00015027, CALSI_Maker00016333, CALSI_Maker00020886, CALSI_Maker00025432, CALSI_Maker00025433, CALSI_Maker00025434, CALSI_Maker00025508, CALSI_Maker00025518, CALSI_Maker00027321, CALSI_Maker00037321, CALSI_Maker00044950, CALSI_Maker00044955, CALSI_Maker00044968, CALSI_Maker00046899

External stimuli response > salinity > gibberellin-abscisic acid signalling pathways crosstalk (6):
CALSI_Maker00008654, CALSI_Maker00018339, CALSI_Maker00019556, CALSI_Maker00037587, CALSI_Maker00041447, CALSI_Maker00043355
